# Zosma6g00090 targets

Organism: Zostera marina
Source: PlantRegMap
Method: promoter scan with the factor's binding motif, no further support

Genes with the motif in their promoter (319):
Zosma100g00220 Zosma102g00140 Zosma105g00090 Zosma105g00610 Zosma107g00630 Zosma109g00480 Zosma10g00200 Zosma10g00960 Zosma112g00050 Zosma112g00380 Zosma113g00130 Zosma114g00100 Zosma114g00310 Zosma114g00950 Zosma114g01100 Zosma115g00090 Zosma118g00210 Zosma118g00310 Zosma118g00510 Zosma11g00960 Zosma121g00220 Zosma121g00400 Zosma121g00540 Zosma123g00020 Zosma123g00410
Zosma124g00270 Zosma125g00030 Zosma125g00360 Zosma125g00370 Zosma126g00040 Zosma126g00080 Zosma126g00090 Zosma127g00230 Zosma128g00170 Zosma129g00230 Zosma129g00240 Zosma12g00870 Zosma132g00350 Zosma133g00480 Zosma135g00190 Zosma135g00620 Zosma137g00210 Zosma140g00050 Zosma140g00350 Zosma141g00110 Zosma141g00130 Zosma141g00330 Zosma142g00130 Zosma146g00660 Zosma146g00870
Zosma146g00880 Zosma148g00190 Zosma148g00200 Zosma14g01530 Zosma153g00010 Zosma153g00120 Zosma155g00270 Zosma158g00270 Zosma159g00150 Zosma15g00040 Zosma15g00910 Zosma160g00020 Zosma160g00290 Zosma160g00400 Zosma162g00220 Zosma165g00340 Zosma166g00610 Zosma168g00040 Zosma168g00050 Zosma169g00140 Zosma169g00400 Zosma16g00010 Zosma16g00360 Zosma16g00370 Zosma16g00680
Zosma16g00940 Zosma16g00950 Zosma16g01310 Zosma16g01530 Zosma16g01610 Zosma16g01660 Zosma16g01670 Zosma170g00140 Zosma170g00280 Zosma171g00020 Zosma1730g00020 Zosma174g00460 Zosma176g00030 Zosma176g00060 Zosma17g01050 Zosma182g00170 Zosma182g00180 Zosma184g00070 Zosma186g00010 Zosma186g00250 Zosma188g00110 Zosma189g00460 Zosma189g00470 Zosma18g00510 Zosma18g01070
Zosma192g00490 Zosma193g00030 Zosma199g00300 Zosma19g01300 Zosma1g00320 Zosma1g01240 Zosma1g01600 Zosma206g00150 Zosma208g00030 Zosma209g00250 Zosma20g00280 Zosma20g00290 Zosma20g00370 Zosma20g00640 Zosma20g00930 Zosma20g01150 Zosma20g01380 Zosma213g00060 Zosma217g00260 Zosma222g00130 Zosma222g00150 Zosma22g01470 Zosma235g00080 Zosma236g00200 Zosma237g00090
Zosma237g00100 Zosma239g00310 Zosma23g00140 Zosma23g00600 Zosma23g01160 Zosma241g00240 Zosma250g00010 Zosma251g00120 Zosma251g00260 Zosma251g00360 Zosma258g00110 Zosma25g00010 Zosma25g00350 Zosma25g01580 Zosma25g01610 Zosma25g01680 Zosma267g00160 Zosma26g00800 Zosma271g00100 Zosma275g00020 Zosma278g00010 Zosma278g00200 Zosma280g00120 Zosma288g00370 Zosma28g00960
Zosma291g00090 Zosma29g00910 Zosma29g01420 Zosma29g01430 Zosma2g00120 Zosma2g01460 Zosma2g01540 Zosma2g01610 Zosma2g02520 Zosma2g03590 Zosma2g03670 Zosma306g00010 Zosma306g00210 Zosma307g00230 Zosma30g00160 Zosma30g00220 Zosma30g01140 Zosma317g00150 Zosma317g00160 Zosma317g00230 Zosma31g00310 Zosma31g01060 Zosma31g01070 Zosma334g00030 Zosma339g00020
Zosma339g00030 Zosma33g00410 Zosma33g01260 Zosma34g00350 Zosma34g00420 Zosma35g00600 Zosma361g00140 Zosma36g00380 Zosma36g00400 Zosma372g00130 Zosma374g00050 Zosma37g00760 Zosma37g01030 Zosma37g01050 Zosma37g01060 Zosma37g01460 Zosma388g00180 Zosma38g00110 Zosma38g00360 Zosma38g00970 Zosma38g01040 Zosma390g00040 Zosma39g00420 Zosma3g00180 Zosma3g00190
Zosma3g00200 Zosma3g00720 Zosma3g00840 Zosma3g01350 Zosma401g00090 Zosma409g00040 Zosma40g00660 Zosma41g00480 Zosma41g01250 Zosma41g01260 Zosma426g00010 Zosma42g01290 Zosma43g00810 Zosma44g00770 Zosma452g00080 Zosma454g00050 Zosma45g00280 Zosma45g00500 Zosma45g00810 Zosma46g00580 Zosma47g00230 Zosma499g00010 Zosma49g01080 Zosma49g01100 Zosma4g00250
Zosma4g01370 Zosma4g01380 Zosma50g00560 Zosma50g00570 Zosma50g00960 Zosma52g00520 Zosma53g00300 Zosma53g00740 Zosma53g01060 Zosma54g00100 Zosma54g00290 Zosma54g00520 Zosma54g00570 Zosma54g00840 Zosma54g01020 Zosma54g01060 Zosma54g01170 Zosma55g00620 Zosma55g00630 Zosma56g00050 Zosma56g00380 Zosma56g00410 Zosma56g00420 Zosma56g01340 Zosma57g00700
Zosma58g00840 Zosma59g00280 Zosma59g00510 Zosma60g00320 Zosma60g00330 Zosma62g00160 Zosma62g00380 Zosma63g00190 Zosma63g00200 Zosma63g00430 Zosma64g00230 Zosma64g00500 Zosma64g00570 Zosma65g00090 Zosma65g00980 Zosma66g00710 Zosma694g00030 Zosma69g00290 Zosma6g01040 Zosma6g01370 Zosma6g01380 Zosma6g02390 Zosma70g00290 Zosma73g00140 Zosma74g00830
Zosma75g00060 Zosma76g00940 Zosma77g00990 Zosma789g00040 Zosma78g00080 Zosma78g00360 Zosma78g00660 Zosma78g00860 Zosma78g00870 Zosma798g00010 Zosma7g01930 Zosma80g00150 Zosma80g00240 Zosma81g00090 Zosma81g00470 Zosma81g00860 Zosma82g00250 Zosma82g00710 Zosma83g00340 Zosma83g00510 Zosma85g01030 Zosma86g00280 Zosma87g00460 Zosma88g00220 Zosma8g00360
Zosma8g00590 Zosma8g01300 Zosma8g01310 Zosma91g00540 Zosma92g00160 Zosma92g00220 Zosma92g00230 Zosma93g00540 Zosma95g00070 Zosma96g00360 Zosma96g00460 Zosma97g00340 Zosma97g00370 Zosma97g00710 Zosma98g00260 Zosma98g00540 Zosma99g00200 Zosma9g00480 Zosma9g00970
